Organism: Mycolicibacterium aromaticivorans JS19b1 = JCM 16368. Proteins placed by automatic annotation (unreviewed entries).

Sub-pathway: L-glutamate 5-semialdehyde from L-glutamate
Step 1 of 2: glutamate 5-kinase (EC 2.7.2.11). Genes: proB (Y900_022090, A0A064CS55)
  L-glutamate + ATP = L-glutamyl 5-phosphate + ADP [RHEA:14877]
Step 2 of 2: glutamate-5-semialdehyde dehydrogenase (EC 1.2.1.41). Genes: proA (Y900_022120, A0A064CLU1)
  L-glutamate 5-semialdehyde + phosphate + NADP(+) = L-glutamyl 5-phosphate + NADPH + H(+) [RHEA:19541]

Sub-pathway: L-proline from L-glutamate 5-semialdehyde
Step 1 of 1: pyrroline-5-carboxylate reductase (EC 1.5.1.2). Genes: proC (Y900_016740, A0A064CLJ6)
  L-proline + NADP(+) = (S)-1-pyrroline-5-carboxylate + NADPH + 2 H(+) [RHEA:14109]
  L-proline + NAD(+) = (S)-1-pyrroline-5-carboxylate + NADH + 2 H(+) [RHEA:14105]

Not placed at a step:
Other members. Genes: rocD (Y900_018020, A0A064CM79)

Pathway: L-proline biosynthesis (amino-acid biosynthesis) in Mycolicibacterium aromaticivorans JS19b1 = JCM 16368.
